# D-Amino acid metabolism - Nitrosopumilus cobalaminigenes
KEGG pathway ncl00470
Organism: Nitrosopumilus cobalaminigenes (Prokaryotes > Archaea > Nitrososphaerota > Nitrosopumilus)
Genes are placed on KEGG's reference pathway by orthology. The organism may not use every step.
Class: Metabolism > Metabolism of other amino acids

[Reactions]
  D-Alanine => D-Alanyl-D-alanine. ATP + 2 D-Alanine <=> ADP + Orthophosphate + D-Alanyl-D-alanine (R01150, EC 6.3.2.4). Catalysed by D-alanine-D-alanine ligase: C5F47_07265.
  D-Glutamine => D-Glutamate. D-Glutamine + H2O <=> D-Glutamate + Ammonia (R01579, EC 3.5.1.2). Catalysed by phosphoribosylformylglycinamidine synthase subunit PurQ / glutaminase: C5F47_05020.
  L-Glutamate <=> D-Glutamate (R00260, EC 5.1.1.3). Catalysed by glutamate racemase: C5F47_00295.
